HL.SW.v1.0.G022962 targets (part 3 of 3)
Humulus lupulus, PlantRegMap

Method: promoter scan with the factor's binding motif, no further support

Genes with the motif in their promoter, continued:
HL.SW.v1.0.G007500, HL.SW.v1.0.G045289, HL.SW.v1.0.G023076, HL.SW.v1.0.G045004, HL.SW.v1.0.G037152, HL.SW.v1.0.G027633, HL.SW.v1.0.G028765, HL.SW.v1.0.G041324, HL.SW.v1.0.G027713, HL.SW.v1.0.G025446, HL.SW.v1.0.G020075, HL.SW.v1.0.G034714, HL.SW.v1.0.G045053, HL.SW.v1.0.G030493, HL.SW.v1.0.G009856, HL.SW.v1.0.G002487, HL.SW.v1.0.G029746, HL.SW.v1.0.G024690, HL.SW.v1.0.G022778, HL.SW.v1.0.G028060, HL.SW.v1.0.G042729, HL.SW.v1.0.G032971, HL.SW.v1.0.G000835, HL.SW.v1.0.G044878, HL.SW.v1.0.G011496,
HL.SW.v1.0.G008844, HL.SW.v1.0.G000454, HL.SW.v1.0.G019234, HL.SW.v1.0.G015065, HL.SW.v1.0.G006909, HL.SW.v1.0.G017838, HL.SW.v1.0.G041323, HL.SW.v1.0.G020790, HL.SW.v1.0.G007708, HL.SW.v1.0.G046221, HL.SW.v1.0.G027987, HL.SW.v1.0.G011165, HL.SW.v1.0.G042142, HL.SW.v1.0.G010400, HL.SW.v1.0.G031228, HL.SW.v1.0.G014202, HL.SW.v1.0.G017593, HL.SW.v1.0.G014372, HL.SW.v1.0.G022269, HL.SW.v1.0.G028468, HL.SW.v1.0.G020963, HL.SW.v1.0.G025300, HL.SW.v1.0.G011634, HL.SW.v1.0.G017540, HL.SW.v1.0.G030062,
HL.SW.v1.0.G026449, HL.SW.v1.0.G021079, HL.SW.v1.0.G017917, HL.SW.v1.0.G037295, HL.SW.v1.0.G034996, HL.SW.v1.0.G020808, HL.SW.v1.0.G028519, HL.SW.v1.0.G002165, HL.SW.v1.0.G011808, HL.SW.v1.0.G028322, HL.SW.v1.0.G044775, HL.SW.v1.0.G009329, HL.SW.v1.0.G006391, HL.SW.v1.0.G028165, HL.SW.v1.0.G037084, HL.SW.v1.0.G042518, HL.SW.v1.0.G026793, HL.SW.v1.0.G039754, HL.SW.v1.0.G013593, HL.SW.v1.0.G026146, HL.SW.v1.0.G006917, HL.SW.v1.0.G035433, HL.SW.v1.0.G026131, HL.SW.v1.0.G046724, HL.SW.v1.0.G012789,
HL.SW.v1.0.G012074, HL.SW.v1.0.G000914, HL.SW.v1.0.G002199, HL.SW.v1.0.G042160, HL.SW.v1.0.G000113, HL.SW.v1.0.G007725, HL.SW.v1.0.G046548, HL.SW.v1.0.G009603, HL.SW.v1.0.G039766, HL.SW.v1.0.G045551, HL.SW.v1.0.G023430, HL.SW.v1.0.G012879, HL.SW.v1.0.G014561, HL.SW.v1.0.G002012, HL.SW.v1.0.G015676, HL.SW.v1.0.G009147, HL.SW.v1.0.G046079, HL.SW.v1.0.G018161, HL.SW.v1.0.G029541, HL.SW.v1.0.G018051, HL.SW.v1.0.G000661, HL.SW.v1.0.G028251, HL.SW.v1.0.G032759, HL.SW.v1.0.G032537, HL.SW.v1.0.G009887,
HL.SW.v1.0.G004812, HL.SW.v1.0.G028743, HL.SW.v1.0.G018286, HL.SW.v1.0.G006558, HL.SW.v1.0.G034580, HL.SW.v1.0.G017161, HL.SW.v1.0.G043303, HL.SW.v1.0.G011902, HL.SW.v1.0.G018082, HL.SW.v1.0.G031313, HL.SW.v1.0.G035752, HL.SW.v1.0.G044101, HL.SW.v1.0.G040061, HL.SW.v1.0.G032037, HL.SW.v1.0.G012026, HL.SW.v1.0.G010301, HL.SW.v1.0.G013723, HL.SW.v1.0.G033963, HL.SW.v1.0.G017768, HL.SW.v1.0.G038294, HL.SW.v1.0.G021983, HL.SW.v1.0.G046512, HL.SW.v1.0.G005748, HL.SW.v1.0.G003156, HL.SW.v1.0.G026597,
HL.SW.v1.0.G001743, HL.SW.v1.0.G037860, HL.SW.v1.0.G020918, HL.SW.v1.0.G009165, HL.SW.v1.0.G045750, HL.SW.v1.0.G023159, HL.SW.v1.0.G037338, HL.SW.v1.0.G004432, HL.SW.v1.0.G032777, HL.SW.v1.0.G045692, HL.SW.v1.0.G009949, HL.SW.v1.0.G043258, HL.SW.v1.0.G008128, HL.SW.v1.0.G031418, HL.SW.v1.0.G010177, HL.SW.v1.0.G021311, HL.SW.v1.0.G011419, HL.SW.v1.0.G028625, HL.SW.v1.0.G010811, HL.SW.v1.0.G013489, HL.SW.v1.0.G013416, HL.SW.v1.0.G025473, HL.SW.v1.0.G018220, HL.SW.v1.0.G009457, HL.SW.v1.0.G001995,
HL.SW.v1.0.G014457, HL.SW.v1.0.G028827, HL.SW.v1.0.G040792, HL.SW.v1.0.G004684, HL.SW.v1.0.G018274, HL.SW.v1.0.G000680, HL.SW.v1.0.G001172, HL.SW.v1.0.G007268, HL.SW.v1.0.G016079, HL.SW.v1.0.G027736, HL.SW.v1.0.G019784, HL.SW.v1.0.G036473, HL.SW.v1.0.G013121, HL.SW.v1.0.G028245, HL.SW.v1.0.G035176, HL.SW.v1.0.G021749, HL.SW.v1.0.G028044, HL.SW.v1.0.G043931, HL.SW.v1.0.G001875, HL.SW.v1.0.G031939, HL.SW.v1.0.G044966, HL.SW.v1.0.G040562, HL.SW.v1.0.G012958, HL.SW.v1.0.G013139, HL.SW.v1.0.G026718,
HL.SW.v1.0.G004217, HL.SW.v1.0.G022953, HL.SW.v1.0.G024689, HL.SW.v1.0.G015565, HL.SW.v1.0.G026548, HL.SW.v1.0.G014450, HL.SW.v1.0.G024764, HL.SW.v1.0.G034522, HL.SW.v1.0.G027904, HL.SW.v1.0.G045385, HL.SW.v1.0.G003885, HL.SW.v1.0.G012050, HL.SW.v1.0.G016551, HL.SW.v1.0.G037266, HL.SW.v1.0.G035031, HL.SW.v1.0.G007254, HL.SW.v1.0.G040645, HL.SW.v1.0.G016615, HL.SW.v1.0.G025794, HL.SW.v1.0.G010051, HL.SW.v1.0.G017826, HL.SW.v1.0.G022294, HL.SW.v1.0.G039903, HL.SW.v1.0.G034353, HL.SW.v1.0.G015360,
HL.SW.v1.0.G014505, HL.SW.v1.0.G025267, HL.SW.v1.0.G015155, HL.SW.v1.0.G006882, HL.SW.v1.0.G023770, HL.SW.v1.0.G011869, HL.SW.v1.0.G032289, HL.SW.v1.0.G016449, HL.SW.v1.0.G040921, HL.SW.v1.0.G010322, HL.SW.v1.0.G006467, HL.SW.v1.0.G021027, HL.SW.v1.0.G022588, HL.SW.v1.0.G022225, HL.SW.v1.0.G010148, HL.SW.v1.0.G024027, HL.SW.v1.0.G003685, HL.SW.v1.0.G008667, HL.SW.v1.0.G034273, HL.SW.v1.0.G008788, HL.SW.v1.0.G012175, HL.SW.v1.0.G014810, HL.SW.v1.0.G022536, HL.SW.v1.0.G039199, HL.SW.v1.0.G045892,
HL.SW.v1.0.G024740, HL.SW.v1.0.G017835, HL.SW.v1.0.G024609, HL.SW.v1.0.G015865, HL.SW.v1.0.G043796, HL.SW.v1.0.G004879, HL.SW.v1.0.G043942, HL.SW.v1.0.G015256, HL.SW.v1.0.G018297, HL.SW.v1.0.G023894, HL.SW.v1.0.G036658, HL.SW.v1.0.G040002, HL.SW.v1.0.G016677, HL.SW.v1.0.G022609, HL.SW.v1.0.G021028, HL.SW.v1.0.G021606, HL.SW.v1.0.G041181, HL.SW.v1.0.G031518, HL.SW.v1.0.G025452, HL.SW.v1.0.G036164, HL.SW.v1.0.G013312, HL.SW.v1.0.G002530, HL.SW.v1.0.G012957, HL.SW.v1.0.G011593, HL.SW.v1.0.G042534,
HL.SW.v1.0.G037881, HL.SW.v1.0.G014923, HL.SW.v1.0.G007525, HL.SW.v1.0.G041961, HL.SW.v1.0.G021066, HL.SW.v1.0.G036142, HL.SW.v1.0.G002522, HL.SW.v1.0.G018624, HL.SW.v1.0.G013555, HL.SW.v1.0.G004757, HL.SW.v1.0.G008203, HL.SW.v1.0.G021283, HL.SW.v1.0.G020911, HL.SW.v1.0.G002420, HL.SW.v1.0.G042639, HL.SW.v1.0.G046433, HL.SW.v1.0.G008011, HL.SW.v1.0.G007612, HL.SW.v1.0.G046344, HL.SW.v1.0.G007737, HL.SW.v1.0.G041118, HL.SW.v1.0.G028431, HL.SW.v1.0.G036466, HL.SW.v1.0.G041289, HL.SW.v1.0.G039372,
HL.SW.v1.0.G020063, HL.SW.v1.0.G023323, HL.SW.v1.0.G027204, HL.SW.v1.0.G017226, HL.SW.v1.0.G018983, HL.SW.v1.0.G036981, HL.SW.v1.0.G033499, HL.SW.v1.0.G021754, HL.SW.v1.0.G001117, HL.SW.v1.0.G040592, HL.SW.v1.0.G010459, HL.SW.v1.0.G040521, HL.SW.v1.0.G026969, HL.SW.v1.0.G009931, HL.SW.v1.0.G037381, HL.SW.v1.0.G013486, HL.SW.v1.0.G021991, HL.SW.v1.0.G003280, HL.SW.v1.0.G015584, HL.SW.v1.0.G004576, HL.SW.v1.0.G033215, HL.SW.v1.0.G026915, HL.SW.v1.0.G037245, HL.SW.v1.0.G035438, HL.SW.v1.0.G024033,
HL.SW.v1.0.G019102, HL.SW.v1.0.G041121, HL.SW.v1.0.G005545, HL.SW.v1.0.G019963, HL.SW.v1.0.G025792, HL.SW.v1.0.G013031, HL.SW.v1.0.G004851, HL.SW.v1.0.G045681, HL.SW.v1.0.G005177, HL.SW.v1.0.G031867, HL.SW.v1.0.G010065, HL.SW.v1.0.G009223, HL.SW.v1.0.G041848, HL.SW.v1.0.G005593, HL.SW.v1.0.G008754, HL.SW.v1.0.G033431, HL.SW.v1.0.G029071, HL.SW.v1.0.G002647, HL.SW.v1.0.G043980, HL.SW.v1.0.G021696, HL.SW.v1.0.G040666, HL.SW.v1.0.G021346, HL.SW.v1.0.G010092, HL.SW.v1.0.G041185, HL.SW.v1.0.G003189,
HL.SW.v1.0.G013115, HL.SW.v1.0.G018055, HL.SW.v1.0.G032977, HL.SW.v1.0.G013205, HL.SW.v1.0.G031434, HL.SW.v1.0.G034376, HL.SW.v1.0.G028042, HL.SW.v1.0.G001004, HL.SW.v1.0.G008321, HL.SW.v1.0.G009501, HL.SW.v1.0.G044202, HL.SW.v1.0.G010575, HL.SW.v1.0.G011909, HL.SW.v1.0.G012968, HL.SW.v1.0.G002824, HL.SW.v1.0.G030711, HL.SW.v1.0.G027172, HL.SW.v1.0.G027205, HL.SW.v1.0.G022760, HL.SW.v1.0.G011629, HL.SW.v1.0.G020721, HL.SW.v1.0.G014718, HL.SW.v1.0.G045690, HL.SW.v1.0.G015627, HL.SW.v1.0.G043803,
HL.SW.v1.0.G023570, HL.SW.v1.0.G042469, HL.SW.v1.0.G013226, HL.SW.v1.0.G025695, HL.SW.v1.0.G037469, HL.SW.v1.0.G001881, HL.SW.v1.0.G028733, HL.SW.v1.0.G033175, HL.SW.v1.0.G045919, HL.SW.v1.0.G031632, HL.SW.v1.0.G017870, HL.SW.v1.0.G044893, HL.SW.v1.0.G007473, HL.SW.v1.0.G007181, HL.SW.v1.0.G044639, HL.SW.v1.0.G045036, HL.SW.v1.0.G009723, HL.SW.v1.0.G044007, HL.SW.v1.0.G005410, HL.SW.v1.0.G025166, HL.SW.v1.0.G008659, HL.SW.v1.0.G028247, HL.SW.v1.0.G036165, HL.SW.v1.0.G037576, HL.SW.v1.0.G029088,
HL.SW.v1.0.G023388, HL.SW.v1.0.G013652, HL.SW.v1.0.G037599, HL.SW.v1.0.G014139, HL.SW.v1.0.G023661, HL.SW.v1.0.G014844, HL.SW.v1.0.G043957, HL.SW.v1.0.G020081, HL.SW.v1.0.G000155, HL.SW.v1.0.G032927, HL.SW.v1.0.G024886, HL.SW.v1.0.G040528, HL.SW.v1.0.G027029, HL.SW.v1.0.G043328, HL.SW.v1.0.G009719, HL.SW.v1.0.G040780, HL.SW.v1.0.G027906, HL.SW.v1.0.G021496, HL.SW.v1.0.G011220, HL.SW.v1.0.G035256, HL.SW.v1.0.G040781, HL.SW.v1.0.G008804, HL.SW.v1.0.G003715, HL.SW.v1.0.G003711, HL.SW.v1.0.G002216,
HL.SW.v1.0.G039129, HL.SW.v1.0.G009352, HL.SW.v1.0.G034790, HL.SW.v1.0.G024424, HL.SW.v1.0.G016678, HL.SW.v1.0.G045255, HL.SW.v1.0.G024634, HL.SW.v1.0.G025374, HL.SW.v1.0.G004015, HL.SW.v1.0.G009559, HL.SW.v1.0.G036398, HL.SW.v1.0.G043700, HL.SW.v1.0.G027934, HL.SW.v1.0.G045341, HL.SW.v1.0.G001298, HL.SW.v1.0.G007165, HL.SW.v1.0.G038747, HL.SW.v1.0.G008316, HL.SW.v1.0.G035385, HL.SW.v1.0.G042766, HL.SW.v1.0.G023144, HL.SW.v1.0.G030785, HL.SW.v1.0.G018433, HL.SW.v1.0.G002003, HL.SW.v1.0.G036446,
HL.SW.v1.0.G043171, HL.SW.v1.0.G004774, HL.SW.v1.0.G041924, HL.SW.v1.0.G001027, HL.SW.v1.0.G032768, HL.SW.v1.0.G035035, HL.SW.v1.0.G028020, HL.SW.v1.0.G013214, HL.SW.v1.0.G034310, HL.SW.v1.0.G025402, HL.SW.v1.0.G014552, HL.SW.v1.0.G040464, HL.SW.v1.0.G020861, HL.SW.v1.0.G019622, HL.SW.v1.0.G037930, HL.SW.v1.0.G042804, HL.SW.v1.0.G019350, HL.SW.v1.0.G023161, HL.SW.v1.0.G014311, HL.SW.v1.0.G017348, HL.SW.v1.0.G013945, HL.SW.v1.0.G006649, HL.SW.v1.0.G021713, HL.SW.v1.0.G038137, HL.SW.v1.0.G018525,
HL.SW.v1.0.G037062, HL.SW.v1.0.G014271, HL.SW.v1.0.G039577, HL.SW.v1.0.G005185, HL.SW.v1.0.G027908, HL.SW.v1.0.G013722, HL.SW.v1.0.G018309, HL.SW.v1.0.G019984, HL.SW.v1.0.G043103, HL.SW.v1.0.G014518, HL.SW.v1.0.G015453, HL.SW.v1.0.G018845, HL.SW.v1.0.G001657, HL.SW.v1.0.G035153, HL.SW.v1.0.G034481, HL.SW.v1.0.G015734, HL.SW.v1.0.G014908, HL.SW.v1.0.G032151, HL.SW.v1.0.G004884, HL.SW.v1.0.G006689, HL.SW.v1.0.G001870, HL.SW.v1.0.G018271, HL.SW.v1.0.G035003, HL.SW.v1.0.G042526, HL.SW.v1.0.G021461,
HL.SW.v1.0.G021386, HL.SW.v1.0.G024059, HL.SW.v1.0.G025258, HL.SW.v1.0.G038358, HL.SW.v1.0.G019749, HL.SW.v1.0.G040363, HL.SW.v1.0.G019462, HL.SW.v1.0.G039008, HL.SW.v1.0.G014140, HL.SW.v1.0.G028223, HL.SW.v1.0.G030992, HL.SW.v1.0.G017956, HL.SW.v1.0.G001407, HL.SW.v1.0.G010905, HL.SW.v1.0.G039761, HL.SW.v1.0.G025140, HL.SW.v1.0.G032656, HL.SW.v1.0.G013630, HL.SW.v1.0.G005111, HL.SW.v1.0.G043022, HL.SW.v1.0.G042238, HL.SW.v1.0.G025937, HL.SW.v1.0.G033661, HL.SW.v1.0.G044622, HL.SW.v1.0.G004969,
HL.SW.v1.0.G021124, HL.SW.v1.0.G000621, HL.SW.v1.0.G001888, HL.SW.v1.0.G028755, HL.SW.v1.0.G038678, HL.SW.v1.0.G030939, HL.SW.v1.0.G035051, HL.SW.v1.0.G030978, HL.SW.v1.0.G019111, HL.SW.v1.0.G027659, HL.SW.v1.0.G010204, HL.SW.v1.0.G030397, HL.SW.v1.0.G016545, HL.SW.v1.0.G000995, HL.SW.v1.0.G032587, HL.SW.v1.0.G014462, HL.SW.v1.0.G005327, HL.SW.v1.0.G008257, HL.SW.v1.0.G028570, HL.SW.v1.0.G025295, HL.SW.v1.0.G006350, HL.SW.v1.0.G044426, HL.SW.v1.0.G025131, HL.SW.v1.0.G033092, HL.SW.v1.0.G003545,
HL.SW.v1.0.G007285, HL.SW.v1.0.G045556, HL.SW.v1.0.G045438, HL.SW.v1.0.G042476, HL.SW.v1.0.G007534, HL.SW.v1.0.G029679, HL.SW.v1.0.G044364, HL.SW.v1.0.G045744, HL.SW.v1.0.G037425, HL.SW.v1.0.G003593, HL.SW.v1.0.G030385, HL.SW.v1.0.G004574, HL.SW.v1.0.G026164, HL.SW.v1.0.G024825, HL.SW.v1.0.G008015, HL.SW.v1.0.G001454, HL.SW.v1.0.G019639, HL.SW.v1.0.G036794, HL.SW.v1.0.G022505, HL.SW.v1.0.G003714, HL.SW.v1.0.G011270, HL.SW.v1.0.G016639, HL.SW.v1.0.G025169, HL.SW.v1.0.G038363, HL.SW.v1.0.G033518,
HL.SW.v1.0.G003379, HL.SW.v1.0.G041753, HL.SW.v1.0.G041932, HL.SW.v1.0.G025437, HL.SW.v1.0.G037242, HL.SW.v1.0.G039210, HL.SW.v1.0.G000061, HL.SW.v1.0.G012607, HL.SW.v1.0.G002241, HL.SW.v1.0.G030745, HL.SW.v1.0.G046194, HL.SW.v1.0.G030725, HL.SW.v1.0.G000790, HL.SW.v1.0.G025943, HL.SW.v1.0.G020354, HL.SW.v1.0.G006795, HL.SW.v1.0.G038896, HL.SW.v1.0.G015507, HL.SW.v1.0.G021873, HL.SW.v1.0.G022611, HL.SW.v1.0.G009434, HL.SW.v1.0.G009821, HL.SW.v1.0.G039055, HL.SW.v1.0.G038914, HL.SW.v1.0.G038626,
HL.SW.v1.0.G003304, HL.SW.v1.0.G040913, HL.SW.v1.0.G044608, HL.SW.v1.0.G021034, HL.SW.v1.0.G025197, HL.SW.v1.0.G016823, HL.SW.v1.0.G000581, HL.SW.v1.0.G027793, HL.SW.v1.0.G036730, HL.SW.v1.0.G039108, HL.SW.v1.0.G026123, HL.SW.v1.0.G009435, HL.SW.v1.0.G040805, HL.SW.v1.0.G004463, HL.SW.v1.0.G026984, HL.SW.v1.0.G004871, HL.SW.v1.0.G041692, HL.SW.v1.0.G045709, HL.SW.v1.0.G042019, HL.SW.v1.0.G024471, HL.SW.v1.0.G029721, HL.SW.v1.0.G022625, HL.SW.v1.0.G014219, HL.SW.v1.0.G009999, HL.SW.v1.0.G046525,
HL.SW.v1.0.G016713, HL.SW.v1.0.G022117, HL.SW.v1.0.G033743, HL.SW.v1.0.G045528, HL.SW.v1.0.G026798, HL.SW.v1.0.G028918, HL.SW.v1.0.G017561, HL.SW.v1.0.G023344, HL.SW.v1.0.G012676, HL.SW.v1.0.G014377, HL.SW.v1.0.G003890, HL.SW.v1.0.G009471, HL.SW.v1.0.G029520, HL.SW.v1.0.G016709, HL.SW.v1.0.G040529, HL.SW.v1.0.G036900, HL.SW.v1.0.G031331, HL.SW.v1.0.G043506, HL.SW.v1.0.G021752, HL.SW.v1.0.G011606, HL.SW.v1.0.G039545, HL.SW.v1.0.G012322, HL.SW.v1.0.G009546, HL.SW.v1.0.G034627, HL.SW.v1.0.G020579,
HL.SW.v1.0.G027718, HL.SW.v1.0.G035646, HL.SW.v1.0.G008839, HL.SW.v1.0.G045222, HL.SW.v1.0.G034651, HL.SW.v1.0.G022244, HL.SW.v1.0.G041904, HL.SW.v1.0.G040702, HL.SW.v1.0.G001884, HL.SW.v1.0.G006153, HL.SW.v1.0.G029747, HL.SW.v1.0.G045529, HL.SW.v1.0.G041453, HL.SW.v1.0.G026546, HL.SW.v1.0.G014711, HL.SW.v1.0.G041440, HL.SW.v1.0.G022354, HL.SW.v1.0.G004391, HL.SW.v1.0.G013271, HL.SW.v1.0.G013950, HL.SW.v1.0.G021325, HL.SW.v1.0.G039936, HL.SW.v1.0.G037569, HL.SW.v1.0.G036026, HL.SW.v1.0.G037488,
HL.SW.v1.0.G005576, HL.SW.v1.0.G001572, HL.SW.v1.0.G023647, HL.SW.v1.0.G027492, HL.SW.v1.0.G018280, HL.SW.v1.0.G037515, HL.SW.v1.0.G034102, HL.SW.v1.0.G037954, HL.SW.v1.0.G032832, HL.SW.v1.0.G024963, HL.SW.v1.0.G029627, HL.SW.v1.0.G039815, HL.SW.v1.0.G041405, HL.SW.v1.0.G042304, HL.SW.v1.0.G030101, HL.SW.v1.0.G011826, HL.SW.v1.0.G043591, HL.SW.v1.0.G008221, HL.SW.v1.0.G002069, HL.SW.v1.0.G019233, HL.SW.v1.0.G022201, HL.SW.v1.0.G015792, HL.SW.v1.0.G038611, HL.SW.v1.0.G028523, HL.SW.v1.0.G045009,
HL.SW.v1.0.G035223, HL.SW.v1.0.G029470, HL.SW.v1.0.G030821, HL.SW.v1.0.G044379, HL.SW.v1.0.G009134, HL.SW.v1.0.G025944, HL.SW.v1.0.G004053, HL.SW.v1.0.G004741, HL.SW.v1.0.G033824, HL.SW.v1.0.G023331, HL.SW.v1.0.G041388, HL.SW.v1.0.G014217, HL.SW.v1.0.G028043, HL.SW.v1.0.G032836, HL.SW.v1.0.G026363, HL.SW.v1.0.G012728, HL.SW.v1.0.G045893, HL.SW.v1.0.G002095, HL.SW.v1.0.G027507, HL.SW.v1.0.G005990, HL.SW.v1.0.G039256, HL.SW.v1.0.G006884, HL.SW.v1.0.G029947, HL.SW.v1.0.G026625, HL.SW.v1.0.G014027,
HL.SW.v1.0.G024300, HL.SW.v1.0.G041007, HL.SW.v1.0.G013949, HL.SW.v1.0.G041365, HL.SW.v1.0.G002635, HL.SW.v1.0.G034677, HL.SW.v1.0.G041663, HL.SW.v1.0.G011932, HL.SW.v1.0.G032031, HL.SW.v1.0.G038606, HL.SW.v1.0.G011838, HL.SW.v1.0.G033506, HL.SW.v1.0.G001026, HL.SW.v1.0.G032932, HL.SW.v1.0.G044980, HL.SW.v1.0.G043882, HL.SW.v1.0.G038706, HL.SW.v1.0.G020624, HL.SW.v1.0.G046083, HL.SW.v1.0.G016684, HL.SW.v1.0.G028401, HL.SW.v1.0.G035491, HL.SW.v1.0.G014196, HL.SW.v1.0.G042153, HL.SW.v1.0.G038533,
HL.SW.v1.0.G012432, HL.SW.v1.0.G033057, HL.SW.v1.0.G036832, HL.SW.v1.0.G033584, HL.SW.v1.0.G046492, HL.SW.v1.0.G009011, HL.SW.v1.0.G010659, HL.SW.v1.0.G043822, HL.SW.v1.0.G017420, HL.SW.v1.0.G000643, HL.SW.v1.0.G006361, HL.SW.v1.0.G013113, HL.SW.v1.0.G045291, HL.SW.v1.0.G043374, HL.SW.v1.0.G008717, HL.SW.v1.0.G033699, HL.SW.v1.0.G018527, HL.SW.v1.0.G001518, HL.SW.v1.0.G034498, HL.SW.v1.0.G012087, HL.SW.v1.0.G026300, HL.SW.v1.0.G005465, HL.SW.v1.0.G026988, HL.SW.v1.0.G003758, HL.SW.v1.0.G020231,
HL.SW.v1.0.G021062, HL.SW.v1.0.G018395, HL.SW.v1.0.G011493, HL.SW.v1.0.G040100, HL.SW.v1.0.G016312, HL.SW.v1.0.G013478, HL.SW.v1.0.G038756, HL.SW.v1.0.G031499, HL.SW.v1.0.G024273, HL.SW.v1.0.G005436, HL.SW.v1.0.G021212, HL.SW.v1.0.G015830, HL.SW.v1.0.G023148, HL.SW.v1.0.G010902, HL.SW.v1.0.G013458, HL.SW.v1.0.G009902, HL.SW.v1.0.G033241, HL.SW.v1.0.G008866, HL.SW.v1.0.G042696, HL.SW.v1.0.G000172, HL.SW.v1.0.G007033, HL.SW.v1.0.G016888, HL.SW.v1.0.G034711, HL.SW.v1.0.G029433, HL.SW.v1.0.G029803,
HL.SW.v1.0.G013893, HL.SW.v1.0.G004859, HL.SW.v1.0.G005974, HL.SW.v1.0.G046638, HL.SW.v1.0.G005696, HL.SW.v1.0.G032466, HL.SW.v1.0.G000163, HL.SW.v1.0.G040713, HL.SW.v1.0.G042581, HL.SW.v1.0.G011459, HL.SW.v1.0.G043761, HL.SW.v1.0.G035990, HL.SW.v1.0.G009210, HL.SW.v1.0.G045559, HL.SW.v1.0.G014528, HL.SW.v1.0.G015546, HL.SW.v1.0.G041703, HL.SW.v1.0.G032015, HL.SW.v1.0.G042190, HL.SW.v1.0.G033964, HL.SW.v1.0.G009150, HL.SW.v1.0.G011174, HL.SW.v1.0.G028032, HL.SW.v1.0.G042384, HL.SW.v1.0.G007962,
HL.SW.v1.0.G031716, HL.SW.v1.0.G014238, HL.SW.v1.0.G030779, HL.SW.v1.0.G024207, HL.SW.v1.0.G041827, HL.SW.v1.0.G036046, HL.SW.v1.0.G010083, HL.SW.v1.0.G005791, HL.SW.v1.0.G016071, HL.SW.v1.0.G046091, HL.SW.v1.0.G024671, HL.SW.v1.0.G023119, HL.SW.v1.0.G025118, HL.SW.v1.0.G008651, HL.SW.v1.0.G033479, HL.SW.v1.0.G045340, HL.SW.v1.0.G039115, HL.SW.v1.0.G031376, HL.SW.v1.0.G001653, HL.SW.v1.0.G004121, HL.SW.v1.0.G043353, HL.SW.v1.0.G022320, HL.SW.v1.0.G036660, HL.SW.v1.0.G014373, HL.SW.v1.0.G008683,
HL.SW.v1.0.G006905, HL.SW.v1.0.G013638, HL.SW.v1.0.G034945, HL.SW.v1.0.G003444, HL.SW.v1.0.G020758, HL.SW.v1.0.G015307, HL.SW.v1.0.G038670, HL.SW.v1.0.G012648, HL.SW.v1.0.G042189, HL.SW.v1.0.G046436, HL.SW.v1.0.G018997, HL.SW.v1.0.G018594, HL.SW.v1.0.G017404, HL.SW.v1.0.G009743, HL.SW.v1.0.G046177, HL.SW.v1.0.G035626, HL.SW.v1.0.G021084, HL.SW.v1.0.G012844, HL.SW.v1.0.G008400, HL.SW.v1.0.G003273, HL.SW.v1.0.G028381, HL.SW.v1.0.G033177, HL.SW.v1.0.G008892, HL.SW.v1.0.G036328, HL.SW.v1.0.G037244,
HL.SW.v1.0.G004828, HL.SW.v1.0.G012031, HL.SW.v1.0.G019526, HL.SW.v1.0.G027242, HL.SW.v1.0.G004967, HL.SW.v1.0.G014769, HL.SW.v1.0.G037934, HL.SW.v1.0.G015309, HL.SW.v1.0.G032560, HL.SW.v1.0.G004359, HL.SW.v1.0.G008838, HL.SW.v1.0.G000949, HL.SW.v1.0.G015468, HL.SW.v1.0.G017427, HL.SW.v1.0.G001456, HL.SW.v1.0.G039285, HL.SW.v1.0.G012262, HL.SW.v1.0.G035782, HL.SW.v1.0.G015743, HL.SW.v1.0.G000056, HL.SW.v1.0.G017133, HL.SW.v1.0.G029062, HL.SW.v1.0.G017558, HL.SW.v1.0.G021858, HL.SW.v1.0.G006723,
HL.SW.v1.0.G043490, HL.SW.v1.0.G016254, HL.SW.v1.0.G016527, HL.SW.v1.0.G017557, HL.SW.v1.0.G011293, HL.SW.v1.0.G017054, HL.SW.v1.0.G034370, HL.SW.v1.0.G020007, HL.SW.v1.0.G005228, HL.SW.v1.0.G014472, HL.SW.v1.0.G012334, HL.SW.v1.0.G029080, HL.SW.v1.0.G003789, HL.SW.v1.0.G010526, HL.SW.v1.0.G036349, HL.SW.v1.0.G005706, HL.SW.v1.0.G041584, HL.SW.v1.0.G020301, HL.SW.v1.0.G000143, HL.SW.v1.0.G034114, HL.SW.v1.0.G030037, HL.SW.v1.0.G015741, HL.SW.v1.0.G001189, HL.SW.v1.0.G043200, HL.SW.v1.0.G044713,
HL.SW.v1.0.G021958, HL.SW.v1.0.G025176, HL.SW.v1.0.G019779, HL.SW.v1.0.G040312, HL.SW.v1.0.G011454, HL.SW.v1.0.G032709, HL.SW.v1.0.G018582, HL.SW.v1.0.G025641, HL.SW.v1.0.G000442, HL.SW.v1.0.G004029, HL.SW.v1.0.G031697, HL.SW.v1.0.G028932, HL.SW.v1.0.G011362, HL.SW.v1.0.G021307, HL.SW.v1.0.G038325, HL.SW.v1.0.G033489, HL.SW.v1.0.G009361, HL.SW.v1.0.G037390, HL.SW.v1.0.G041875, HL.SW.v1.0.G016361, HL.SW.v1.0.G022265, HL.SW.v1.0.G006761, HL.SW.v1.0.G037133, HL.SW.v1.0.G027924, HL.SW.v1.0.G041713,
HL.SW.v1.0.G020122, HL.SW.v1.0.G013693, HL.SW.v1.0.G014574, HL.SW.v1.0.G024977, HL.SW.v1.0.G014898, HL.SW.v1.0.G019324, HL.SW.v1.0.G007255, HL.SW.v1.0.G029482, HL.SW.v1.0.G024430, HL.SW.v1.0.G035225, HL.SW.v1.0.G045891, HL.SW.v1.0.G041420, HL.SW.v1.0.G046094, HL.SW.v1.0.G035904, HL.SW.v1.0.G002949, HL.SW.v1.0.G039343, HL.SW.v1.0.G045615, HL.SW.v1.0.G043010, HL.SW.v1.0.G028753, HL.SW.v1.0.G042645, HL.SW.v1.0.G033649, HL.SW.v1.0.G010241, HL.SW.v1.0.G033250, HL.SW.v1.0.G031960, HL.SW.v1.0.G002317,
HL.SW.v1.0.G019873, HL.SW.v1.0.G036355, HL.SW.v1.0.G018979, HL.SW.v1.0.G043354, HL.SW.v1.0.G029089, HL.SW.v1.0.G039499, HL.SW.v1.0.G026431, HL.SW.v1.0.G013206, HL.SW.v1.0.G009029, HL.SW.v1.0.G006776, HL.SW.v1.0.G029656, HL.SW.v1.0.G036703, HL.SW.v1.0.G035740, HL.SW.v1.0.G010429, HL.SW.v1.0.G003651, HL.SW.v1.0.G024476, HL.SW.v1.0.G000827, HL.SW.v1.0.G021869, HL.SW.v1.0.G016958, HL.SW.v1.0.G040568, HL.SW.v1.0.G006829, HL.SW.v1.0.G009697, HL.SW.v1.0.G035316, HL.SW.v1.0.G010432, HL.SW.v1.0.G030605,
HL.SW.v1.0.G042279, HL.SW.v1.0.G001665, HL.SW.v1.0.G026167, HL.SW.v1.0.G038503, HL.SW.v1.0.G036638, HL.SW.v1.0.G015581, HL.SW.v1.0.G022515, HL.SW.v1.0.G015680, HL.SW.v1.0.G013905, HL.SW.v1.0.G004364, HL.SW.v1.0.G021341, HL.SW.v1.0.G009618, HL.SW.v1.0.G043234, HL.SW.v1.0.G007540, HL.SW.v1.0.G005460, HL.SW.v1.0.G046441, HL.SW.v1.0.G028404, HL.SW.v1.0.G005919, HL.SW.v1.0.G040008, HL.SW.v1.0.G031189, HL.SW.v1.0.G008924, HL.SW.v1.0.G001072, HL.SW.v1.0.G000253, HL.SW.v1.0.G044688, HL.SW.v1.0.G035112,
HL.SW.v1.0.G046388, HL.SW.v1.0.G018560, HL.SW.v1.0.G034587, HL.SW.v1.0.G010411, HL.SW.v1.0.G013984, HL.SW.v1.0.G022753, HL.SW.v1.0.G013643, HL.SW.v1.0.G013940, HL.SW.v1.0.G031808, HL.SW.v1.0.G028644, HL.SW.v1.0.G025985, HL.SW.v1.0.G016963, HL.SW.v1.0.G025885
